EMBL GEMs Marinospirillum minutulum DSM 6287: Glycerophospholipid metabolism
Organism: Marinospirillum minutulum DSM 6287
143 reactions and 16 genes.
The model file names no subsystems; reactions are grouped by the subsystem or pathway that their identifiers have in BiGG, VMH, KEGG or MetaCyc, so a group may be only a fragment of its pathway.

1. Acyl-(acyl carrier protein):phosphate acyltransferase (C12:0) (ACPPAT120)
   Dodecanoyl-ACP (n-C12:0ACP) + H+ + Phosphate → Acyl carrier protein + Dodecanoly-phosphate (n-C12:0)  (cytosol)
   Genes: WP_036218413.1 or (WP_027849772.1 and WP_036218413.1)

2. Acyl-phosphate:glycerol-3-phosphate acyltransferase (C12:0) (APG3PAT120)
   Dodecanoly-phosphate (n-C12:0) + Glycerol 3-phosphate → 1-dodecanoyl-sn-glycerol 3-phosphate + H+ + Phosphate  (cytosol)

3. 1-tetradecanoyl-sn-glycerol 3-phosphate O-acyltransferase (n-C12:0) (AGPAT120), EC 2.3.1.51
   1-dodecanoyl-sn-glycerol 3-phosphate + Dodecanoyl-ACP (n-C12:0ACP) → Acyl carrier protein + 1,2-didodecanoyl-sn-glycerol 3-phosphate  (cytosol)
   Genes: WP_027848293.1

4. CDP-diacylglycerol synthetase (n-C12:0) (DASYN120), EC 2.7.7.41
   CTP + H+ + 1,2-didodecanoyl-sn-glycerol 3-phosphate → CDP-1,2-didodecanoylglycerol + Diphosphate  (cytosol)
   Genes: WP_027847946.1

5. Phosphatidylglycerol synthase (n-C12:0) (PGSA120), EC 2.7.8.5
   CDP-1,2-didodecanoylglycerol + Glycerol 3-phosphate → CMP + H+ + Phosphatidylglycerophosphate (didodecanoyl, n-C12:0)  (cytosol)
   Genes: WP_027848599.1

6. Phosphatidylglycerol phosphate phosphatase (n-C14:0) (PGPP120), EC 3.1.3.27
   H2O + Phosphatidylglycerophosphate (didodecanoyl, n-C12:0) → Phosphatidylglycerol (didodecanoyl, n-C12:0) + Phosphate  (cytosol)
   Genes: WP_027849206.1

7. Phosphatidylserine syntase (n-C12:0) (PSSA120), EC 2.7.8.8
   CDP-1,2-didodecanoylglycerol + L-Serine → CMP + H+ + Phosphatidylserine (didodecanoyl, n-C12:0)  (cytosol)
   Genes: WP_084482649.1

8. Phosphatidylserine decarboxylase (n-C12:0) (PSD120), EC 4.1.1.65
   H+ + Phosphatidylserine (didodecanoyl, n-C12:0) → CO2 + Phosphatidylethanolamine (didodecanoyl, n-C12:0)  (cytosol)
   Genes: WP_027848099.1

9. Phosphatidate phosphatase (n-C12:0) (PAPA120)
   H2O + 1,2-didodecanoyl-sn-glycerol 3-phosphate → 1,2-Diacyl-sn-glycerol (didodecanoyl, n-C12:0) + Phosphate  (cytosol)

10. Diacylglycerol kinase (n-C12:0) (DAGK120)
   1,2-Diacyl-sn-glycerol (didodecanoyl, n-C12:0) + ATP → ADP + H+ + 1,2-didodecanoyl-sn-glycerol 3-phosphate  (cytosol)
   Genes: WP_027849712.1

11. Acyl-(acyl carrier protein):phosphate acyltransferase (C14:0) (ACPPAT140)
   H+ + Myristoyl-ACP (n-C14:0ACP) + Phosphate → Acyl carrier protein + Tetradecanoyl-phosphate (n-C14:0)  (cytosol)
   Genes: WP_036218413.1 or (WP_027849772.1 and WP_036218413.1)

12. Acyl-phosphate:glycerol-3-phosphate acyltransferase (C14:0) (APG3PAT140)
   Glycerol 3-phosphate + Tetradecanoyl-phosphate (n-C14:0) → 1-tetradecanoyl-sn-glycerol 3-phosphate + H+ + Phosphate  (cytosol)

13. 1-tetradecanoyl-sn-glycerol 3-phosphate O-acyltransferase (n-C14:0) (AGPAT140), EC 2.3.1.51
   1-tetradecanoyl-sn-glycerol 3-phosphate + Myristoyl-ACP (n-C14:0ACP) → Acyl carrier protein + 1,2-ditetradecanoyl-sn-glycerol 3-phosphate  (cytosol)
   Genes: WP_027848293.1

14. CDP-diacylglycerol synthetase (n-C14:0) (DASYN140), EC 2.7.7.41
   CTP + H+ + 1,2-ditetradecanoyl-sn-glycerol 3-phosphate → CDP-1,2-ditetradecanoylglycerol + Diphosphate  (cytosol)

15. Phosphatidylglycerol synthase (n-C14:0) (PGSA140)
   CDP-1,2-ditetradecanoylglycerol + Glycerol 3-phosphate → CMP + H+ + Phosphatidylglycerophosphate (ditetradecanoyl, n-C14:0)  (cytosol)
   Genes: WP_027848599.1

16. Phosphatidylglycerol phosphate phosphatase (n-C14:0) (PGPP140)
   H2O + Phosphatidylglycerophosphate (ditetradecanoyl, n-C14:0) → Phosphatidylglycerol (ditetradecanoyl, n-C14:0) + Phosphate  (cytosol)
   Genes: WP_027849206.1

17. Phosphatidylserine syntase (n-C14:0) (PSSA140)
   CDP-1,2-ditetradecanoylglycerol + L-Serine → CMP + H+ + Phosphatidylserine (ditetradecanoyl, n-C14:0)  (cytosol)

18. Phosphatidylserine decarboxylase (n-C14:0) (PSD140)
   H+ + Phosphatidylserine (ditetradecanoyl, n-C14:0) → CO2 + Phosphatidylethanolamine (ditetradecanoyl, n-C14:0)  (cytosol)

19. Phosphatidate phosphatase (n-C14:0) (PAPA140)
   H2O + 1,2-ditetradecanoyl-sn-glycerol 3-phosphate → 1,2-Diacyl-sn-glycerol (ditetradecanoyl, n-C14:0) + Phosphate  (cytosol)

20. Diacylglycerol kinase (n-C14:0) (DAGK140)
   1,2-Diacyl-sn-glycerol (ditetradecanoyl, n-C14:0) + ATP → ADP + H+ + 1,2-ditetradecanoyl-sn-glycerol 3-phosphate  (cytosol)
   Genes: WP_027849712.1

21. Acyl-(acyl carrier protein):phosphate acyltransferase (C14:1) (ACPPAT141)
   H+ + Phosphate + Cis-tetradec-7-enoyl-[acyl-carrier protein] (n-C14:1) → Acyl carrier protein + Tetradecanoyl-phosphate (n-C14:1)  (cytosol)
   Genes: WP_036218413.1 or (WP_027849772.1 and WP_036218413.1)

22. Acyl-phosphate:glycerol-3-phosphate acyltransferase (C14:1) (APG3PAT141)
   Glycerol 3-phosphate + Tetradecanoyl-phosphate (n-C14:1) → 1-tetradec-7-enoyl-sn-glycerol 3-phosphate + H+ + Phosphate  (cytosol)

23. 1-tetradec-7-enoyl-sn-glycerol 3-phosphate O-acyltransferase (n-C14:1) (AGPAT141), EC 2.3.1.51
   1-tetradec-7-enoyl-sn-glycerol 3-phosphate + Cis-tetradec-7-enoyl-[acyl-carrier protein] (n-C14:1) → Acyl carrier protein + 1,2-ditetradec-7-enoyl-sn-glycerol 3-phosphate  (cytosol)
   Genes: WP_027848293.1

24. CDP-diacylglycerol synthetase (n-C14:1) (DASYN141), EC 2.7.7.41
   CTP + H+ + 1,2-ditetradec-7-enoyl-sn-glycerol 3-phosphate → CDP-1,2-ditetradec-7-enoylglycerol + Diphosphate  (cytosol)

25. Phosphatidylglycerol synthase (n-C14:1) (PGSA141)
   CDP-1,2-ditetradec-7-enoylglycerol + Glycerol 3-phosphate → CMP + H+ + Phosphatidylglycerophosphate (ditetradec-7-enoyl, n-C14:1)  (cytosol)
   Genes: WP_027848599.1

26. Phosphatidylglycerol phosphate phosphatase (n-C14:1) (PGPP141)
   H2O + Phosphatidylglycerophosphate (ditetradec-7-enoyl, n-C14:1) → Phosphatidylglycerol (ditetradec-7-enoyl, n-C14:1) + Phosphate  (cytosol)
   Genes: WP_027849206.1

27. Phosphatidylserine syntase (n-C14:1) (PSSA141)
   CDP-1,2-ditetradec-7-enoylglycerol + L-Serine → CMP + H+ + Phosphatidylserine (ditetradec-7-enoyl, n-C14:1)  (cytosol)

28. Phosphatidylserine decarboxylase (n-C14:1) (PSD141)
   H+ + Phosphatidylserine (ditetradec-7-enoyl, n-C14:1) → CO2 + Phosphatidylethanolamine (ditetradec-7-enoyl, n-C14:1)  (cytosol)

29. Phosphatidate phosphatase (n-C14:1) (PAPA141)
   H2O + 1,2-ditetradec-7-enoyl-sn-glycerol 3-phosphate → 1,2-Diacyl-sn-glycerol (ditetradec-7-enoyl, n-C14:1) + Phosphate  (cytosol)

30. Diacylglycerol kinase (n-C14:1) (DAGK141)
   1,2-Diacyl-sn-glycerol (ditetradec-7-enoyl, n-C14:1) + ATP → ADP + H+ + 1,2-ditetradec-7-enoyl-sn-glycerol 3-phosphate  (cytosol)
   Genes: WP_027849712.1

31. Acyl-(acyl carrier protein):phosphate acyltransferase (C16:0) (ACPPAT160)
   H+ + Palmitoyl-ACP (n-C16:0ACP) + Phosphate → Acyl carrier protein + Hexadecanoyl-phosphate (n-C16:0)  (cytosol)
   Genes: WP_036218413.1 or (WP_027849772.1 and WP_036218413.1)

32. Acyl-phosphate:glycerol-3-phosphate acyltransferase (C16:0) (APG3PAT160)
   Glycerol 3-phosphate + Hexadecanoyl-phosphate (n-C16:0) → 1-hexadecanoyl-sn-glycerol 3-phosphate + H+ + Phosphate  (cytosol)

33. 1-hexadecanoyl-sn-glycerol 3-phosphate O-acyltransferase (n-C16:0) (AGPAT160), EC 2.3.1.51
   1-hexadecanoyl-sn-glycerol 3-phosphate + Palmitoyl-ACP (n-C16:0ACP) → Acyl carrier protein + 1,2-dihexadecanoyl-sn-glycerol 3-phosphate  (cytosol)
   Genes: WP_027848293.1

34. CDP-diacylglycerol synthetase (n-C16:0) (DASYN160), EC 2.7.7.41
   CTP + H+ + 1,2-dihexadecanoyl-sn-glycerol 3-phosphate → CDP-1,2-dihexadecanoylglycerol + Diphosphate  (cytosol)
   Genes: WP_027847946.1

35. CDPPT160
   CDP-1,2-dihexadecanoylglycerol + Myo-Inositol → CMP + H+ + Phosphatidyl 1D myo inositol  (cytosol)

36. Phosphatidylglycerol synthase (n-C16:0) (PGSA160), EC 2.7.8.5
   CDP-1,2-dihexadecanoylglycerol + Glycerol 3-phosphate → CMP + H+ + Phosphatidylglycerophosphate (dihexadecanoyl, n-C16:0)  (cytosol)
   Genes: WP_027848599.1

37. Phosphatidylglycerol phosphate phosphatase (n-C16:0) (PGPP160), EC 3.1.3.27
   H2O + Phosphatidylglycerophosphate (dihexadecanoyl, n-C16:0) → Phosphatidylglycerol (dihexadecanoyl, n-C16:0) + Phosphate  (cytosol)
   Genes: WP_027849206.1

38. Phosphatidylserine syntase (n-C16:0) (PSSA160), EC 2.7.8.8
   CDP-1,2-dihexadecanoylglycerol + L-Serine → CMP + H+ + Phosphatidylserine (dihexadecanoyl, n-C16:0)  (cytosol)
   Genes: WP_084482649.1

39. Phosphatidylserine decarboxylase (n-C16:0) (PSD160), EC 4.1.1.65
   H+ + Phosphatidylserine (dihexadecanoyl, n-C16:0) → CO2 + Phosphatidylethanolamine (dihexadecanoyl, n-C16:0)  (cytosol)
   Genes: WP_027848099.1

40. Acyl-(acyl carrier protein):phosphate acyltransferase (C16:1) (ACPPAT161)
   H+ + Cis-hexadec-9-enoyl-[acyl-carrier protein] (n-C16:1) + Phosphate → Acyl carrier protein + Hexadecanoyl-phosphate (n-C16:1)  (cytosol)
   Genes: WP_036218413.1 or (WP_027849772.1 and WP_036218413.1)

41. Acyl-phosphate:glycerol-3-phosphate acyltransferase (C16:1) (APG3PAT161)
   Glycerol 3-phosphate + Hexadecanoyl-phosphate (n-C16:1) → 1-hexadec-9-enoyl-sn-glycerol 3-phosphate + H+ + Phosphate  (cytosol)

42. 1-hexadec-7-enoyl-sn-glycerol 3-phosphate O-acyltransferase (n-C16:1) (AGPAT161), EC 2.3.1.51
   1-hexadec-9-enoyl-sn-glycerol 3-phosphate + Cis-hexadec-9-enoyl-[acyl-carrier protein] (n-C16:1) → Acyl carrier protein + 1,2-dihexadec-9-enoyl-sn-glycerol 3-phosphate  (cytosol)
   Genes: WP_027848293.1

43. CDP-diacylglycerol synthetase (n-C16:1) (DASYN161), EC 2.7.7.41
   CTP + H+ + 1,2-dihexadec-9-enoyl-sn-glycerol 3-phosphate → CDP-1,2-dihexadec-9-enoylglycerol + Diphosphate  (cytosol)
   Genes: WP_027847946.1

44. Phosphatidylglycerol synthase (n-C16:1) (PGSA161), EC 2.7.8.5
   CDP-1,2-dihexadec-9-enoylglycerol + Glycerol 3-phosphate → CMP + H+ + Phosphatidylglycerophosphate (dihexadec-9-enoyl, n-C16:1)  (cytosol)
   Genes: WP_027848599.1

45. Phosphatidylglycerol phosphate phosphatase (n-C16:1) (PGPP161), EC 3.1.3.27
   H2O + Phosphatidylglycerophosphate (dihexadec-9-enoyl, n-C16:1) → Phosphatidylglycerol (dihexadec-9-enoyl, n-C16:1) + Phosphate  (cytosol)
   Genes: WP_027849206.1

46. Phosphatidylserine syntase (n-C16:1) (PSSA161), EC 2.7.8.8
   CDP-1,2-dihexadec-9-enoylglycerol + L-Serine → CMP + H+ + Phosphatidylserine (dihexadec-9-enoyl, n-C16:1)  (cytosol)
   Genes: WP_084482649.1

47. Phosphatidylserine decarboxylase (n-C16:1) (PSD161), EC 4.1.1.65
   H+ + Phosphatidylserine (dihexadec-9-enoyl, n-C16:1) → CO2 + Phosphatidylethanolamine (dihexadec-9enoyl, n-C16:1)  (cytosol)
   Genes: WP_027848099.1

48. Phosphatidate phosphatase (n-C16:1) (PAPA161)
   H2O + 1,2-dihexadec-9-enoyl-sn-glycerol 3-phosphate → 1,2-Diacyl-sn-glycerol (dihexadec-9-enoyl, n-C16:1) + Phosphate  (cytosol)

49. Diacylglycerol kinase (n-C16:1) (DAGK161)
   1,2-Diacyl-sn-glycerol (dihexadec-9-enoyl, n-C16:1) + ATP → ADP + H+ + 1,2-dihexadec-9-enoyl-sn-glycerol 3-phosphate  (cytosol)
   Genes: WP_027849712.1

50. Acyl-(acyl carrier protein):phosphate acyltransferase (C18:0) (ACPPAT180)
   H+ + Octadecanoyl-ACP (n-C18:0ACP) + Phosphate → Acyl carrier protein + Octadecanoyl-phosphate (n-C18:0)  (cytosol)
   Genes: WP_036218413.1 or (WP_027849772.1 and WP_036218413.1)

51. Acyl-phosphate:glycerol-3-phosphate acyltransferase (C18:0) (APG3PAT180)
   Glycerol 3-phosphate + Octadecanoyl-phosphate (n-C18:0) → 1-octadecanoyl-sn-glycerol 3-phosphate + H+ + Phosphate  (cytosol)

52. 1-octadecanoyl-sn-glycerol 3-phosphate O-acyltransferase (n-C18:0) (AGPAT180), EC 2.3.1.51
   1-octadecanoyl-sn-glycerol 3-phosphate + Octadecanoyl-ACP (n-C18:0ACP) → Acyl carrier protein + 1,2-dioctadecanoyl-sn-glycerol 3-phosphate  (cytosol)
   Genes: WP_027848293.1

53. CDP-diacylglycerol synthetase (n-C18:0) (DASYN180), EC 2.7.7.41
   CTP + H+ + 1,2-dioctadecanoyl-sn-glycerol 3-phosphate → CDP-1,2-dioctadecanoylglycerol + Diphosphate  (cytosol)
   Genes: WP_027847946.1

54. Phosphatidylglycerol synthase (n-C18:0) (PGSA180), EC 2.7.8.5
   CDP-1,2-dioctadecanoylglycerol + Glycerol 3-phosphate → CMP + H+ + Phosphatidylglycerophosphate (dioctadecanoyl, n-C18:0)  (cytosol)
   Genes: WP_027848599.1

55. Phosphatidylglycerol phosphate phosphatase (n-C18:0) (PGPP180), EC 3.1.3.27
   H2O + Phosphatidylglycerophosphate (dioctadecanoyl, n-C18:0) → Phosphatidylglycerol (dioctadecanoyl, n-C18:0) + Phosphate  (cytosol)
   Genes: WP_027849206.1

56. Phosphatidylserine syntase (n-C18:0) (PSSA180), EC 2.7.8.8
   CDP-1,2-dioctadecanoylglycerol + L-Serine → CMP + H+ + Phosphatidylserine (dioctadecanoyl, n-C18:0)  (cytosol)
   Genes: WP_084482649.1

57. Phosphatidylserine decarboxylase (n-C18:0) (PSD180), EC 4.1.1.65
   H+ + Phosphatidylserine (dioctadecanoyl, n-C18:0) → CO2 + Phosphatidylethanolamine (dioctadecanoyl, n-C18:0)  (cytosol)
   Genes: WP_027848099.1

58. Phosphatidate phosphatase (n-C18:0) (PAPA180)
   H2O + 1,2-dioctadecanoyl-sn-glycerol 3-phosphate → 1,2-Diacyl-sn-glycerol (dioctadecanoyl, n-C18:0) + Phosphate  (cytosol)

59. Diacylglycerol kinase (n-C18:0) (DAGK180)
   1,2-Diacyl-sn-glycerol (dioctadecanoyl, n-C18:0) + ATP → ADP + H+ + 1,2-dioctadecanoyl-sn-glycerol 3-phosphate  (cytosol)
   Genes: WP_027849712.1

60. Acyl-(acyl carrier protein):phosphate acyltransferase (C18:1) (ACPPAT181)
   H+ + Cis-octadec-11-enoyl-[acyl-carrier protein] (n-C18:1) + Phosphate → Acyl carrier protein + Octadecanoyl-phosphate (n-C18:1)  (cytosol)
   Genes: WP_036218413.1 or (WP_027849772.1 and WP_036218413.1)

61. Acyl-phosphate:glycerol-3-phosphate acyltransferase (C18:1) (APG3PAT181)
   Glycerol 3-phosphate + Octadecanoyl-phosphate (n-C18:1) → 1-octadec-11-enoyl-sn-glycerol 3-phosphate + H+ + Phosphate  (cytosol)

62. 1-octadec-7-enoyl-sn-glycerol 3-phosphate O-acyltransferase (n-C18:1) (AGPAT181), EC 2.3.1.51
   1-octadec-11-enoyl-sn-glycerol 3-phosphate + Cis-octadec-11-enoyl-[acyl-carrier protein] (n-C18:1) → Acyl carrier protein + 1,2-dioctadec-11-enoyl-sn-glycerol 3-phosphate  (cytosol)
   Genes: WP_027848293.1

63. CDP-diacylglycerol synthetase (n-C18:1) (DASYN181), EC 2.7.7.41
   CTP + H+ + 1,2-dioctadec-11-enoyl-sn-glycerol 3-phosphate → CDP-1,2-dioctadec-11-enoylglycerol + Diphosphate  (cytosol)
   Genes: WP_027847946.1

64. Phosphatidylglycerol synthase (n-C18:1) (PGSA181), EC 2.7.8.5
   CDP-1,2-dioctadec-11-enoylglycerol + Glycerol 3-phosphate → CMP + H+ + Phosphatidylglycerophosphate (dioctadec-11-enoyl, n-C18:1)  (cytosol)
   Genes: WP_027848599.1

65. Phosphatidylglycerol phosphate phosphatase (n-C18:1) (PGPP181), EC 3.1.3.27
   H2O + Phosphatidylglycerophosphate (dioctadec-11-enoyl, n-C18:1) → Phosphatidylglycerol (dioctadec-11-enoyl, n-C18:1) + Phosphate  (cytosol)
   Genes: WP_027849206.1

66. Phosphatidylserine syntase (n-C18:1) (PSSA181), EC 2.7.8.8
   CDP-1,2-dioctadec-11-enoylglycerol + L-Serine → CMP + H+ + Phosphatidylserine (dioctadec-11-enoyl, n-C18:1)  (cytosol)
   Genes: WP_084482649.1

67. Phosphatidylserine decarboxylase (n-C18:1) (PSD181), EC 4.1.1.65
   H+ + Phosphatidylserine (dioctadec-11-enoyl, n-C18:1) → CO2 + Phosphatidylethanolamine (dioctadec-11-enoyl, n-C18:1)  (cytosol)
   Genes: WP_027848099.1

68. Phosphatidate phosphatase (n-C18:1) (PAPA181)
   H2O + 1,2-dioctadec-11-enoyl-sn-glycerol 3-phosphate → 1,2-Diacyl-sn-glycerol (dioctadec-11-enoyl, n-C18:1) + Phosphate  (cytosol)

69. Diacylglycerol kinase (n-C18:1) (DAGK181)
   1,2-Diacyl-sn-glycerol (dioctadec-11-enoyl, n-C18:1) + ATP → ADP + H+ + 1,2-dioctadec-11-enoyl-sn-glycerol 3-phosphate  (cytosol)
   Genes: WP_027849712.1

70. Diacylglycerol kinase (n-C16:0) (DAGK160), EC 2.7.1.107
   1,2-Diacyl-sn-glycerol (dihexadecanoyl, n-C16:0) + ATP → ADP + H+ + 1,2-dihexadecanoyl-sn-glycerol 3-phosphate  (cytosol)
   Genes: WP_027849712.1

71. Glycerophosphodiester phosphodiesterase (Glycerophosphocholine) (GPDDA1), EC 3.1.4.46
   Sn-Glycero-3-phosphocholine + H2O → Choline + Glycerol 3-phosphate + H+  (cytosol)
   Genes: WP_084482707.1

72. Glycerol-3-phosphate acyltransferase (C14:1) (G3PAT141), EC 2.3.1.15
   Glycerol 3-phosphate + Cis-tetradec-7-enoyl-[acyl-carrier protein] (n-C14:1) → 1-tetradec-7-enoyl-sn-glycerol 3-phosphate + Acyl carrier protein  (cytosol)

73. Glycerol-3-phosphate acyltransferase (C16:0) (G3PAT160), EC 2.3.1.15
   Glycerol 3-phosphate + Palmitoyl-ACP (n-C16:0ACP) → 1-hexadecanoyl-sn-glycerol 3-phosphate + Acyl carrier protein  (cytosol)

74. Glycerol-3-phosphate acyltransferase (C18:0) (G3PAT180), EC 2.3.1.15
   Glycerol 3-phosphate + Octadecanoyl-ACP (n-C18:0ACP) → 1-octadecanoyl-sn-glycerol 3-phosphate + Acyl carrier protein  (cytosol)

75. Glycerol-3-phosphate acyltransferase (C18:1) (G3PAT181), EC 2.3.1.15
   Glycerol 3-phosphate + Cis-octadec-11-enoyl-[acyl-carrier protein] (n-C18:1) → 1-octadec-11-enoyl-sn-glycerol 3-phosphate + Acyl carrier protein  (cytosol)

76. Glycerol-3-phosphate dehydrogenase (NAD) (G3PD1), EC 1.1.1.94
   Glycerol 3-phosphate + Nicotinamide adenine dinucleotide ⇌ Dihydroxyacetone phosphate + H+ + Nicotinamide adenine dinucleotide - reduced  (cytosol)
   Genes: WP_027849121.1

77. Glycerophosphodiester phosphodiesterase (Glycerophosphoethanolamine) (GPDDA2), EC 3.1.4.46
   Sn-Glycero-3-phosphoethanolamine + H2O → Ethanolamine + Glycerol 3-phosphate + H+  (cytosol)
   Genes: WP_084482707.1

78. Glycerophosphodiester phosphodiesterase (Glycerophosphoserine) (GPDDA3), EC 3.1.4.46
   Glycerophosphoserine + H2O → Glycerol 3-phosphate + H+ + L-Serine  (cytosol)
   Genes: WP_084482707.1

79. Glycerophosphodiester phosphodiesterase (Glycerophosphoglycerol) (GPDDA4), EC 3.1.4.46
   Glycerophosphoglycerol + H2O → Glycerol + Glycerol 3-phosphate + H+  (cytosol)
   Genes: WP_084482707.1

80. Glycerophosphodiester phosphodiesterase (Glycerophosphoinositol) (GPDDA5pp), EC 3.1.4.44
   Sn-Glycero-3-phospho-1-inositol + H2O → Glycerol 3-phosphate + H+ + Myo-Inositol  (periplasm)

81. Phosphatidylglycerol phosphate phosphatase (periplasm, n-C14:0) (PGPP120pp), EC 3.1.3.27
   H2O + Phosphatidylglycerophosphate (didodecanoyl, n-C12:0) → Phosphatidylglycerol (didodecanoyl, n-C12:0) + Phosphate  (periplasm)
   Genes: WP_027849206.1

82. Cardiolipin synthase (periplasmic, n-C12:0) (CLPNS120pp)
   2 Phosphatidylglycerol (didodecanoyl, n-C12:0) ⇌ Cardiolipin (tetradodecanoyl, n-C12:0) + Glycerol  (periplasm)
   Genes: WP_027847673.1 or WP_051168023.1 or WP_051168289.1

83. Cardiolipin hydrolase (periplasm, n-C12:0) (CLPNH120pp)
   Cardiolipin (tetradodecanoyl, n-C12:0) + H2O → H+ + 1,2-didodecanoyl-sn-glycerol 3-phosphate + Phosphatidylglycerol (didodecanoyl, n-C12:0)  (periplasm)

84. Phospholipase A2 (phosphatidate, n-C12:0) (periplasm) (PLIPA2A120pp), EC 3.1.1.4
   H2O + 1,2-didodecanoyl-sn-glycerol 3-phosphate → 1-dodecanoyl-sn-glycerol 3-phosphate + Dodecanoate (n-C12:0) + H+  (periplasm)
   Genes: WP_051168139.1

85. Lysophospholipase L1 (2-acylglycerophosphotidate, n-C12:0) (periplasm) (LPLIPAL1A120pp), EC 3.1.1.5
   1-dodecanoyl-sn-glycerol 3-phosphate + H2O → Dodecanoate (n-C12:0) + Glycerol 3-phosphate + H+  (periplasm)
   Genes: WP_036218102.1

86. Phospholipase A2 (phosphatidylglycerol, n-C12:0) (periplasm) (PLIPA2G120pp)
   H2O + Phosphatidylglycerol (didodecanoyl, n-C12:0) → 1-Acyl-sn-glycero-3-phosphoglycerol (n-C12:0) + Dodecanoate (n-C12:0) + H+  (periplasm)
   Genes: WP_051168139.1

87. Lysophospholipase L1 (2-acylglycerophosphoglycerol, n-C12:0) (periplasm) (LPLIPAL1G120pp)
   1-Acyl-sn-glycero-3-phosphoglycerol (n-C12:0) + H2O → Dodecanoate (n-C12:0) + Glycerophosphoglycerol + H+  (periplasm)
   Genes: WP_036218102.1

88. Cardiolipin synthase (periplasmic, n-C14:0) (CLPNS140pp)
   2 Phosphatidylglycerol (ditetradecanoyl, n-C14:0) ⇌ Cardiolipin (tetratetradecanoyl, n-C14:0) + Glycerol  (periplasm)
   Genes: WP_027847673.1 or WP_051168023.1 or WP_051168289.1

89. Cardiolipin hydrolase (periplasm, n-C14:0) (CLPNH140pp)
   Cardiolipin (tetratetradecanoyl, n-C14:0) + H2O → H+ + 1,2-ditetradecanoyl-sn-glycerol 3-phosphate + Phosphatidylglycerol (ditetradecanoyl, n-C14:0)  (periplasm)

90. Phospholipase A2 (phosphatidate, n-C14:0) (periplasm) (PLIPA2A140pp), EC 3.1.1.4
   H2O + 1,2-ditetradecanoyl-sn-glycerol 3-phosphate → 1-tetradecanoyl-sn-glycerol 3-phosphate + H+ + Tetradecanoate (n-C14:0)  (periplasm)
   Genes: WP_051168139.1

91. Lysophospholipase L1 (2-acylglycerophosphotidate, n-C14:0) (periplasm) (LPLIPAL1A140pp), EC 3.1.1.5
   1-tetradecanoyl-sn-glycerol 3-phosphate + H2O → Glycerol 3-phosphate + H+ + Tetradecanoate (n-C14:0)  (periplasm)
   Genes: WP_036218102.1

92. Phospholipase A2 (phosphatidylglycerol, n-C14:0) (periplasm) (PLIPA2G140pp)
   H2O + Phosphatidylglycerol (ditetradecanoyl, n-C14:0) → 1-Acyl-sn-glycero-3-phosphoglycerol (n-C14:0) + H+ + Tetradecanoate (n-C14:0)  (periplasm)
   Genes: WP_051168139.1

93. Lysophospholipase L1 (2-acylglycerophosphoglycerol, n-C14:0) (periplasm) (LPLIPAL1G140pp)
   1-Acyl-sn-glycero-3-phosphoglycerol (n-C14:0) + H2O → Glycerophosphoglycerol + H+ + Tetradecanoate (n-C14:0)  (periplasm)
   Genes: WP_036218102.1

94. Cardiolipin synthase (periplasmic, n-C14:1) (CLPNS141pp)
   2 Phosphatidylglycerol (ditetradec-7-enoyl, n-C14:1) ⇌ Cardiolipin (tetratetradec-7-enoyl, n-C14:1) + Glycerol  (periplasm)
   Genes: WP_027847673.1 or WP_051168023.1 or WP_051168289.1

95. Cardiolipin hydrolase (periplasm, n-C14:1) (CLPNH141pp)
   Cardiolipin (tetratetradec-7-enoyl, n-C14:1) + H2O → H+ + 1,2-ditetradec-7-enoyl-sn-glycerol 3-phosphate + Phosphatidylglycerol (ditetradec-7-enoyl, n-C14:1)  (periplasm)

96. Phospholipase A2 (phosphatidate, n-C14:1) (periplasm) (PLIPA2A141pp), EC 3.1.1.4
   H2O + 1,2-ditetradec-7-enoyl-sn-glycerol 3-phosphate → 1-tetradec-7-enoyl-sn-glycerol 3-phosphate + H+ + Tetradecenoate (n-C14:1)  (periplasm)
   Genes: WP_051168139.1

97. Lysophospholipase L1 (2-acylglycerophosphotidate, n-C14:1) (periplasm) (LPLIPAL1A141pp), EC 3.1.1.5
   1-tetradec-7-enoyl-sn-glycerol 3-phosphate + H2O → Glycerol 3-phosphate + H+ + Tetradecenoate (n-C14:1)  (periplasm)
   Genes: WP_036218102.1

98. Phospholipase A2 (phosphatidylglycerol, n-C14:1) (periplasm) (PLIPA2G141pp)
   H2O + Phosphatidylglycerol (ditetradec-7-enoyl, n-C14:1) → 1-Acyl-sn-glycero-3-phosphoglycerol (n-C14:1) + H+ + Tetradecenoate (n-C14:1)  (periplasm)
   Genes: WP_051168139.1

99. Lysophospholipase L1 (2-acylglycerophosphoglycerol, n-C14:1) (periplasm) (LPLIPAL1G141pp)
   1-Acyl-sn-glycero-3-phosphoglycerol (n-C14:1) + H2O → Glycerophosphoglycerol + H+ + Tetradecenoate (n-C14:1)  (periplasm)
   Genes: WP_036218102.1

100. Cardiolipin synthase (periplasmic, n-C16:0) (CLPNS160pp)
   2 Phosphatidylglycerol (dihexadecanoyl, n-C16:0) ⇌ Cardiolipin (tetrahexadecanoyl, n-C16:0) + Glycerol  (periplasm)
   Genes: WP_027847673.1 or WP_051168023.1 or WP_051168289.1

101. Cardiolipin hydrolase (periplasm, n-C16:0) (CLPNH160pp)
   Cardiolipin (tetrahexadecanoyl, n-C16:0) + H2O → H+ + 1,2-dihexadecanoyl-sn-glycerol 3-phosphate + Phosphatidylglycerol (dihexadecanoyl, n-C16:0)  (periplasm)

102. Phospholipase A2 (phosphatidate, n-C16:0) (periplasm) (PLIPA2A160pp), EC 3.1.1.4
   H2O + 1,2-dihexadecanoyl-sn-glycerol 3-phosphate → 1-hexadecanoyl-sn-glycerol 3-phosphate + H+ + Hexadecanoate (n-C16:0)  (periplasm)
   Genes: WP_051168139.1

103. Lysophospholipase L1 (2-acylglycerophosphotidate, n-C16:0) (periplasm) (LPLIPAL1A160pp), EC 3.1.1.5
   1-hexadecanoyl-sn-glycerol 3-phosphate + H2O → Glycerol 3-phosphate + H+ + Hexadecanoate (n-C16:0)  (periplasm)
   Genes: WP_036218102.1

104. Phospholipase A2 (phosphatidylglycerol, n-C16:0) (periplasm) (PLIPA2G160pp)
   H2O + Phosphatidylglycerol (dihexadecanoyl, n-C16:0) → 1-Acyl-sn-glycero-3-phosphoglycerol (n-C16:0) + H+ + Hexadecanoate (n-C16:0)  (periplasm)
   Genes: WP_051168139.1

105. Lysophospholipase L1 (2-acylglycerophosphoglycerol, n-C16:0) (periplasm) (LPLIPAL1G160pp)
   1-Acyl-sn-glycero-3-phosphoglycerol (n-C16:0) + H2O → Glycerophosphoglycerol + H+ + Hexadecanoate (n-C16:0)  (periplasm)
   Genes: WP_036218102.1

106. Cardiolipin synthase (periplasmic, n-C16:1) (CLPNS161pp)
   2 Phosphatidylglycerol (dihexadec-9-enoyl, n-C16:1) ⇌ Cardiolipin (tetrahexadec-9-enoyl, n-C16:1) + Glycerol  (periplasm)
   Genes: WP_027847673.1 or WP_051168023.1 or WP_051168289.1

107. Cardiolipin hydrolase (periplasm, n-C16:1) (CLPNH161pp)
   Cardiolipin (tetrahexadec-9-enoyl, n-C16:1) + H2O → H+ + 1,2-dihexadec-9-enoyl-sn-glycerol 3-phosphate + Phosphatidylglycerol (dihexadec-9-enoyl, n-C16:1)  (periplasm)

108. Phospholipase A2 (phosphatidate, n-C16:1) (periplasm) (PLIPA2A161pp)
   H2O + 1,2-dihexadec-9-enoyl-sn-glycerol 3-phosphate → 1-hexadec-9-enoyl-sn-glycerol 3-phosphate + H+ + Hexadecenoate (n-C16:1)  (periplasm)
   Genes: WP_051168139.1

109. Lysophospholipase L1 (2-acylglycerophosphotidate, n-C16:1) (periplasm) (LPLIPAL1A161pp)
   1-hexadec-9-enoyl-sn-glycerol 3-phosphate + H2O → Glycerol 3-phosphate + H+ + Hexadecenoate (n-C16:1)  (periplasm)
   Genes: WP_036218102.1

110. Phospholipase A2 (phosphatidylglycerol, n-C16:1) (periplasm) (PLIPA2G161pp)
   H2O + Phosphatidylglycerol (dihexadec-9-enoyl, n-C16:1) → 1-Acyl-sn-glycero-3-phosphoglycerol (n-C16:1) + H+ + Hexadecenoate (n-C16:1)  (periplasm)
   Genes: WP_051168139.1

111. Lysophospholipase L1 (2-acylglycerophosphoglycerol, n-C16:1) (periplasm) (LPLIPAL1G161pp)
   1-Acyl-sn-glycero-3-phosphoglycerol (n-C16:1) + H2O → Glycerophosphoglycerol + H+ + Hexadecenoate (n-C16:1)  (periplasm)
   Genes: WP_036218102.1

112. Cardiolipin synthase (periplasmic, n-C18:0) (CLPNS180pp)
   2 Phosphatidylglycerol (dioctadecanoyl, n-C18:0) ⇌ Cardiolipin (tetraoctadecanoyl, n-C18:0) + Glycerol  (periplasm)
   Genes: WP_027847673.1 or WP_051168023.1 or WP_051168289.1

113. Cardiolipin hydrolase (periplasm, n-C18:0) (CLPNH180pp)
   Cardiolipin (tetraoctadecanoyl, n-C18:0) + H2O → H+ + 1,2-dioctadecanoyl-sn-glycerol 3-phosphate + Phosphatidylglycerol (dioctadecanoyl, n-C18:0)  (periplasm)

114. Phospholipase A2 (phosphatidate, n-C18:0) (periplasm) (PLIPA2A180pp), EC 3.1.1.4
   H2O + 1,2-dioctadecanoyl-sn-glycerol 3-phosphate → 1-octadecanoyl-sn-glycerol 3-phosphate + H+ + Octadecanoate (n-C18:0)  (periplasm)
   Genes: WP_051168139.1

115. Lysophospholipase L1 (2-acylglycerophosphotidate, n-C18:0) (periplasm) (LPLIPAL1A180pp), EC 3.1.1.5
   1-octadecanoyl-sn-glycerol 3-phosphate + H2O → Glycerol 3-phosphate + H+ + Octadecanoate (n-C18:0)  (periplasm)
   Genes: WP_036218102.1

116. Phospholipase A2 (phosphatidylglycerol, n-C18:0) (periplasm) (PLIPA2G180pp)
   H2O + Phosphatidylglycerol (dioctadecanoyl, n-C18:0) → 1-Acyl-sn-glycero-3-phosphoglycerol (n-C18:0) + H+ + Octadecanoate (n-C18:0)  (periplasm)
   Genes: WP_051168139.1

117. Lysophospholipase L1 (2-acylglycerophosphoglycerol, n-C18:0) (periplasm) (LPLIPAL1G180pp)
   1-Acyl-sn-glycero-3-phosphoglycerol (n-C18:0) + H2O → Glycerophosphoglycerol + H+ + Octadecanoate (n-C18:0)  (periplasm)
   Genes: WP_036218102.1

118. Cardiolipin synthase (periplasmic, n-C18:1) (CLPNS181pp)
   2 Phosphatidylglycerol (dioctadec-11-enoyl, n-C18:1) ⇌ Cardiolipin (tetraoctadec-11-enoyl, n-C18:1) + Glycerol  (periplasm)
   Genes: WP_027847673.1 or WP_051168023.1 or WP_051168289.1

119. Cardiolipin hydrolase (periplasm, n-C18:1) (CLPNH181pp)
   Cardiolipin (tetraoctadec-11-enoyl, n-C18:1) + H2O → H+ + 1,2-dioctadec-11-enoyl-sn-glycerol 3-phosphate + Phosphatidylglycerol (dioctadec-11-enoyl, n-C18:1)  (periplasm)

120. Phospholipase A2 (phosphatidate, n-C18:1) (periplasm) (PLIPA2A181pp)
   H2O + 1,2-dioctadec-11-enoyl-sn-glycerol 3-phosphate → 1-octadec-11-enoyl-sn-glycerol 3-phosphate + H+ + Octadecenoate (n-C18:1)  (periplasm)
   Genes: WP_051168139.1

121. Lysophospholipase L1 (2-acylglycerophosphotidate, n-C18:1) (periplasm) (LPLIPAL1A181pp)
   1-octadec-11-enoyl-sn-glycerol 3-phosphate + H2O → Glycerol 3-phosphate + H+ + Octadecenoate (n-C18:1)  (periplasm)
   Genes: WP_036218102.1

122. Phospholipase A2 (phosphatidylglycerol, n-C18:1) (periplasm) (PLIPA2G181pp)
   H2O + Phosphatidylglycerol (dioctadec-11-enoyl, n-C18:1) → 1-Acyl-sn-glycero-3-phosphoglycerol (n-C18:1) + H+ + Octadecenoate (n-C18:1)  (periplasm)
   Genes: WP_051168139.1

123. Lysophospholipase L1 (2-acylglycerophosphoglycerol, n-C18:1) (periplasm) (LPLIPAL1G181pp)
   1-Acyl-sn-glycero-3-phosphoglycerol (n-C18:1) + H2O → Glycerophosphoglycerol + H+ + Octadecenoate (n-C18:1)  (periplasm)
   Genes: WP_036218102.1

124. Phosphatidylglycerol phosphate phosphatase (periplasm, n-C14:0) (PGPP140pp)
   H2O + Phosphatidylglycerophosphate (ditetradecanoyl, n-C14:0) → Phosphatidylglycerol (ditetradecanoyl, n-C14:0) + Phosphate  (periplasm)
   Genes: WP_027849206.1

125. Phosphatidylglycerol phosphate phosphatase (periplasm, n-C14:1) (PGPP141pp)
   H2O + Phosphatidylglycerophosphate (ditetradec-7-enoyl, n-C14:1) → Phosphatidylglycerol (ditetradec-7-enoyl, n-C14:1) + Phosphate  (periplasm)
   Genes: WP_027849206.1

126. Phosphatidylglycerol phosphate phosphatase (periplasm, n-C16:0) (PGPP160pp), EC 3.1.3.27
   H2O + Phosphatidylglycerophosphate (dihexadecanoyl, n-C16:0) → Phosphatidylglycerol (dihexadecanoyl, n-C16:0) + Phosphate  (periplasm)
   Genes: WP_027849206.1

127. Phosphatidylglycerol phosphate phosphatase (periplasm, n-C16:1) (PGPP161pp), EC 3.1.3.27
   H2O + Phosphatidylglycerophosphate (dihexadec-9-enoyl, n-C16:1) → Phosphatidylglycerol (dihexadec-9-enoyl, n-C16:1) + Phosphate  (periplasm)
   Genes: WP_027849206.1

128. Phosphatidylglycerol phosphate phosphatase (periplasm, n-C18:0) (PGPP180pp), EC 3.1.3.27
   H2O + Phosphatidylglycerophosphate (dioctadecanoyl, n-C18:0) → Phosphatidylglycerol (dioctadecanoyl, n-C18:0) + Phosphate  (periplasm)
   Genes: WP_027849206.1

129. Phosphatidylglycerol phosphate phosphatase (periplasm, n-C18:1) (PGPP181pp), EC 3.1.3.27
   H2O + Phosphatidylglycerophosphate (dioctadec-11-enoyl, n-C18:1) → Phosphatidylglycerol (dioctadec-11-enoyl, n-C18:1) + Phosphate  (periplasm)
   Genes: WP_027849206.1

130. Phospholipase A2 (phosphatidylethanolamine, n-C12:0) (periplasm) (PLIPA2E120pp)
   H2O + Phosphatidylethanolamine (didodecanoyl, n-C12:0) → 1-Acyl-sn-glycero-3-phosphoethanolamine (n-C12:0) + Dodecanoate (n-C12:0) + H+  (periplasm)
   Genes: WP_051168139.1

131. Lysophospholipase L1 (2-acylglycerophosphoethanolamine, n-C12:0) (periplasm) (LPLIPAL1E120pp)
   1-Acyl-sn-glycero-3-phosphoethanolamine (n-C12:0) + H2O → Dodecanoate (n-C12:0) + Sn-Glycero-3-phosphoethanolamine + H+  (periplasm)
   Genes: WP_036218102.1

132. Phospholipase A2 (phosphatidylethanolamine, n-C14:0) (periplasm) (PLIPA2E140pp)
   H2O + Phosphatidylethanolamine (ditetradecanoyl, n-C14:0) → 1-Acyl-sn-glycero-3-phosphoethanolamine (n-C14:0) + H+ + Tetradecanoate (n-C14:0)  (periplasm)
   Genes: WP_051168139.1

133. Lysophospholipase L1 (2-acylglycerophosphoethanolamine, n-C14:0) (periplasm) (LPLIPAL1E140pp)
   1-Acyl-sn-glycero-3-phosphoethanolamine (n-C14:0) + H2O → Sn-Glycero-3-phosphoethanolamine + H+ + Tetradecanoate (n-C14:0)  (periplasm)
   Genes: WP_036218102.1

134. Phospholipase A2 (phosphatidylethanolamine, n-C14:1) (periplasm) (PLIPA2E141pp)
   H2O + Phosphatidylethanolamine (ditetradec-7-enoyl, n-C14:1) → 1-Acyl-sn-glycero-3-phosphoethanolamine (n-C14:1) + H+ + Tetradecenoate (n-C14:1)  (periplasm)
   Genes: WP_051168139.1

135. Lysophospholipase L1 (2-acylglycerophosphoethanolamine, n-C14:1) (periplasm) (LPLIPAL1E141pp)
   1-Acyl-sn-glycero-3-phosphoethanolamine (n-C14:1) + H2O → Sn-Glycero-3-phosphoethanolamine + H+ + Tetradecenoate (n-C14:1)  (periplasm)
   Genes: WP_036218102.1

136. Phospholipase A2 (phosphatidylethanolamine, n-C16:0) (periplasm) (PLIPA2E160pp)
   H2O + Phosphatidylethanolamine (dihexadecanoyl, n-C16:0) → 1-Acyl-sn-glycero-3-phosphoethanolamine (n-C16:0) + H+ + Hexadecanoate (n-C16:0)  (periplasm)
   Genes: WP_051168139.1

137. Lysophospholipase L1 (2-acylglycerophosphoethanolamine, n-C16:0) (periplasm) (LPLIPAL1E160pp)
   1-Acyl-sn-glycero-3-phosphoethanolamine (n-C16:0) + H2O → Sn-Glycero-3-phosphoethanolamine + H+ + Hexadecanoate (n-C16:0)  (periplasm)
   Genes: WP_036218102.1

138. Phospholipase A2 (phosphatidylethanolamine, n-C16:1) (periplasm) (PLIPA2E161pp)
   H2O + Phosphatidylethanolamine (dihexadec-9enoyl, n-C16:1) → 1-Acyl-sn-glycero-3-phosphoethanolamine (n-C16:1) + H+ + Hexadecenoate (n-C16:1)  (periplasm)
   Genes: WP_051168139.1

139. Lysophospholipase L1 (2-acylglycerophosphoethanolamine, n-C16:1) (periplasm) (LPLIPAL1E161pp)
   1-Acyl-sn-glycero-3-phosphoethanolamine (n-C16:1) + H2O → Sn-Glycero-3-phosphoethanolamine + H+ + Hexadecenoate (n-C16:1)  (periplasm)
   Genes: WP_036218102.1

140. Phospholipase A2 (phosphatidylethanolamine, n-C18:0) (periplasm) (PLIPA2E180pp)
   H2O + Phosphatidylethanolamine (dioctadecanoyl, n-C18:0) → 1-Acyl-sn-glycero-3-phosphoethanolamine (n-C18:0) + H+ + Octadecanoate (n-C18:0)  (periplasm)
   Genes: WP_051168139.1

141. Lysophospholipase L1 (2-acylglycerophosphoethanolamine, n-C18:0) (periplasm) (LPLIPAL1E180pp)
   1-Acyl-sn-glycero-3-phosphoethanolamine (n-C18:0) + H2O → Sn-Glycero-3-phosphoethanolamine + H+ + Octadecanoate (n-C18:0)  (periplasm)
   Genes: WP_036218102.1

142. Phospholipase A2 (phosphatidylethanolamine, n-C18:1) (periplasm) (PLIPA2E181pp)
   H2O + Phosphatidylethanolamine (dioctadec-11-enoyl, n-C18:1) → 1-Acyl-sn-glycero-3-phosphoethanolamine (n-C18:1) + H+ + Octadecenoate (n-C18:1)  (periplasm)
   Genes: WP_051168139.1

143. Lysophospholipase L1 (2-acylglycerophosphoethanolamine, n-C18:1) (periplasm) (LPLIPAL1E181pp)
   1-Acyl-sn-glycero-3-phosphoethanolamine (n-C18:1) + H2O → Sn-Glycero-3-phosphoethanolamine + H+ + Octadecenoate (n-C18:1)  (periplasm)
   Genes: WP_036218102.1